Ubiquinone and other terpenoid-quinone biosynthesis in Dialister hominis
Subsystem of 2582419.3 (emmamglass/ProbioticsAndWomensHealth), a genome-scale metabolic model of Dialister hominis. It holds 13 reactions and 18 genes.
The model file names no subsystems; reactions are grouped by the subsystem or pathway that their identifiers have in BiGG, VMH, KEGG or MetaCyc, so a group may be only a fragment of its pathway.
Gene identifiers with a prefix, such as dho:Dia5BBH33_04570, appear to be sequence matches in KEGG and can belong to other species.

reaction | equation | compartment | EC | gene rule | PMID
(1R,6R)-6-hydroxy-2-succinylcyclohexa-2,4-diene-1-carboxylate hydrolyase (2-succinylbenzoate-forming) | SHCHC → Succinylbenzoate + H2O | cytosol | 4.2.1.113 | dho:Dia5BBH33_04570 or dho:Dia5BBH33_04590 | -
Tyrosine Transaminase | L-Tyrosine + 2-Oxoglutarate ⇌ p-hydroxyphenylpyruvate + L-Glutamate | cytosol | 2.6.1.1, 2.6.1.5, 2.6.1.57 | dpn:BCB69_00590 or thp:BG95_03280 or ncv:NCAV_0382 or dho:Dia5BBH33_12850 or dho:Dia5BBH33_18580 or mdv:C5Q96_00430 | -
4-Hydroxyphenylpyruvate:Oxygen Oxidoreductase (Hydroxylating,Decarboxylating) | O2 + p-hydroxyphenylpyruvate → CO2 + Homogentisate | cytosol | 1.13.11.27 | - | -
R08774 | 2-Polyprenyl-6-methoxy-1,4-benzoquinone + S-Adenosyl-L-methionine ⇌ 2-Polyprenyl-3-methyl-6-methoxy-1,4-benzoquinone + S-Adenosyl-homocysteine + H+ | cytosol | 2.1.1.201 | tvu:AB849_011975 or sap:Sulac_2345 or halp:DOS48_01920 or myl:C3E77_01755 | -
S-Adenosyl-L-Methione:Demethylmenaquinone Methyltransferase | 2dmmq7 + S-Adenosyl-L-methionine ⇌ mql7 + S-Adenosyl-homocysteine + H+ | cytosol | 2.1.1.163 | tvu:AB849_011975 or sap:Sulac_2345 or halp:DOS48_01920 or myl:C3E77_01755 | -
S-adenosyl-L-methione:demethylmenaquinol methyltransferase | Demethylmenaquinol + S-Adenosyl-L-methionine ⇌ Menaquinol + S-Adenosyl-homocysteine + H+ | cytosol | 2.1.1.163 | tvu:AB849_011975 or sap:Sulac_2345 or halp:DOS48_01920 or myl:C3E77_01755 | -
Nadh:Menaquinone Oxidoreductase | NADH + H+ + mql7 ⇌ NAD + Menaquinol | cytosol | 1.6.5.2 | bcz:BCE33L3128 or panp:PSNIH2_05770 or mtp:Mthe_1261 | -
rxn03397_c | 2-Octaprenyl-6-methoxy-1,4-benzoquinone + S-Adenosyl-L-methionine → 2-Octaprenyl-3-methyl-6-methoxy-1,4-benzoquinone + S-Adenosyl-homocysteine + H+ | cytosol | 2.1.1.201 | tvu:AB849_011975 or sap:Sulac_2345 or halp:DOS48_01920 or myl:C3E77_01755 | -
rxn04674 | Demethylphylloquinone + S-Adenosyl-L-methionine → Vitamin K1 + S-Adenosyl-homocysteine + H+ | cytosol | 2.1.1.163 | tvu:AB849_011975 or sap:Sulac_2345 or halp:DOS48_01920 or myl:C3E77_01755 | -
1,4-dihydroxy-2-naphthoyl-CoA hydrolase | 1,4-Dihydroxy-2-naphthoyl-CoA + H2O → 1-4-Dihydroxy-2-naphthoate + CoA + H+ | cytosol | 3.1.2.28 | rid:RIdsm_02870 | -
RXN-2562 | delta-Tocopherol + S-Adenosyl-L-methionine → beta-Tocopherol + S-Adenosyl-homocysteine + H+ | cytosol | 2.1.1.95 | rva:Rvan_2344 | -
S-adenosyl-L-methionine:gamma-tocopherol 5-O-methyltransferase | gamma-Tocopherol + S-Adenosyl-L-methionine → Vitamin E + S-Adenosyl-homocysteine + H+ | cytosol | 2.1.1.95 | rva:Rvan_2344 | -
4-Hydroxybenzoyl-CoA hydrolase | 4-Hydroxybenzoyl-CoA + H2O → 4-Hydroxybenzoate + CoA + H+ | cytosol | 3.1.2.23 | hmi:soil367_07720 | -

Genes: dho:Dia5BBH33_04570, dho:Dia5BBH33_04590, dpn:BCB69_00590, thp:BG95_03280, ncv:NCAV_0382, dho:Dia5BBH33_12850, dho:Dia5BBH33_18580, mdv:C5Q96_00430, tvu:AB849_011975, sap:Sulac_2345, halp:DOS48_01920, myl:C3E77_01755, bcz:BCE33L3128, panp:PSNIH2_05770, mtp:Mthe_1261, rid:RIdsm_02870, rva:Rvan_2344, hmi:soil367_07720